Fatty acid activation in Streptomyces albidoflavus NRRL B 1271
Subsystem of EMBL GEMs Streptomyces albidoflavus NRRL B 1271, a genome-scale metabolic model of Streptomyces albidoflavus NRRL B 1271. It holds 3 reactions and 4 genes.
The model file names no subsystems; reactions are grouped by the subsystem or pathway that their identifiers have in BiGG, VMH, KEGG or MetaCyc, so a group may be only a fragment of its pathway.

- ATP + CoA + Hexadecanoate (n-C16:0) → AMP + Palmitoyl-CoA (n-C16:0CoA) + Diphosphate in the cytosol. Fatty acid  CoA ligase  hexadecanoate (EC 6.2.1.3), encoded by OG330_RS24865 [WP_003947626_1] or OG330_RS22975 [WP_003947996_1] or WP_008411958.1 or WP_010641111.1.
- ATP + CoA + Hexadecenoate (n-C16:1) → AMP + Hexadecenoyl-CoA (n-C16:1CoA) + Diphosphate in the cytosol. Fatty acid  CoA ligase  hexadecenoate, encoded by WP_008411958.1 or WP_010641111.1.
- ATP + CoA + Octadecenoate (n-C18:1) → AMP + Octadecenoyl-CoA (n-C18:1CoA) + Diphosphate in the cytosol. Fatty acid  CoA ligase  octadecenoate, encoded by WP_008411958.1 or WP_010641111.1.